Pathway: Cytoskeleton in muscle cells - Astyanax mexicanus (Mexican tetra)
KEGG pathway amex04820
Organism: Astyanax mexicanus (Mexican tetra) (Eukaryotes > Animals > Fishes > Characiformes)
Projected from a reference pathway through KEGG orthologs, so not all of it need apply to this organism.
Class: Cellular Processes > Cell motility

## Genes
ampd3b (103023811): AMP deaminase [K01490; EC 3.5.4.6]
ampd1 (103038362): AMP deaminase [K01490; EC 3.5.4.6]
ampd2a (103038379): AMP deaminase [K01490; EC 3.5.4.6]
ampd2b (103041120): AMP deaminase [K01490; EC 3.5.4.6]
ampd3a (103043749): AMP deaminase [K01490; EC 3.5.4.6]
103023580: sodium/potassium-transporting ATPase subunit alpha-1 [K01539; EC 7.2.2.13]
atp1a1b (103024756): sodium/potassium-transporting ATPase subunit alpha-1b [K01539; EC 7.2.2.13]
103026980: sodium/potassium-transporting ATPase subunit alpha-1 [K01539; EC 7.2.2.13]
atp1a3a (103030580): sodium/potassium-transporting ATPase subunit alpha-3a [K01539; EC 7.2.2.13]
atp1a3b (103034051): sodium/potassium-transporting ATPase subunit alpha-3b [K01539; EC 7.2.2.13]
atp1a2a (103034954): sodium/potassium-transporting ATPase subunit alpha [K01539; EC 7.2.2.13]
103044221: sodium/potassium-transporting ATPase subunit alpha-1 isoform X2 [K01539; EC 7.2.2.13]
107197318: sodium/potassium-transporting ATPase subunit alpha-1 [K01539; EC 7.2.2.13]
atp1b1b (103031172): sodium/potassium-transporting ATPase subunit beta [K01540]
atp1b3a (103037261): sodium/potassium-transporting ATPase subunit beta [K01540]
atp1b1a (103037979): sodium/potassium-transporting ATPase subunit beta [K01540]
atp1b2a (103043075): sodium/potassium-transporting ATPase subunit beta [K01540]
atp1b3b (103044362): sodium/potassium-transporting ATPase subunit beta [K01540]
atp1b2b (103046346): sodium/potassium-transporting ATPase subunit beta [K01540]
atp1b4 (103047107): sodium/potassium-transporting ATPase subunit beta [K01540]
eno1b (103034932): enolase 1b, (alpha) [K01689; EC 4.2.1.11]
eno1a (103038459): enolase 1a, (alpha) isoform X1 [K01689; EC 4.2.1.11]
eno3 (103039130): beta-enolase [K01689; EC 4.2.1.11]
eno2 (103040142): gamma-enolase [K01689; EC 4.2.1.11]
103046207: beta-enolase [K01689; EC 4.2.1.11]
fmn2a (103027475): LOW QUALITY PROTEIN: formin-2-like [K02184]
fmn2b (103027765): formin-2 isoform X1 [K02184]
daam2 (103039904): disheveled-associated activator of morphogenesis 2 isoform X1 [K04512]
daam1a (103040814): LOW QUALITY PROTEIN: disheveled-associated activator of morphogenesis 1 [K04512]
daam1b (103042845): disheveled-associated activator of morphogenesis 1 isoform X1 [K04512]
103025571: cartilage oligomeric matrix protein [K04659]
thbs2b (103028711): thrombospondin-2 [K04659]
thbs4b (103037110): thrombospondin-4-B [K04659]
thbs3b (103040878): thrombospondin-3b isoform X1 [K04659]
thbs4a (103041741): thrombospondin-4a [K04659]
thbs3a (103044033): thrombospondin-3a [K04659]
dcn (103046519): decorin [K04660]
lama1 (103025806): laminin, alpha 1/2 [K05637]
lama2 (103046019): laminin, alpha 1/2 [K05637]
actb2 (103030443): actin, cytoplasmic 2 [K05692]
actb1 (103039558): actin, cytoplasmic 1 [K05692]
vclb (103035083): vinculin-like isoform X1 [K05700]
vcla (103038989): vinculin isoform X1 [K05700]
fn1a (103029343): fibronectin isoform X1 [K05717]
103030260: integrin beta-1-like isoform X1 [K05719]
itgb1a (103043585): integrin beta-1 isoform X2 [K05719]
myl1 (103022703): myosin light chain 1, skeletal muscle isoform [K05738]
103035230: LOW QUALITY PROTEIN: protein diaphanous homolog 1 [K05740]
diaph2 (103033019): protein diaphanous homolog 2 isoform X1 [K05741]
diaph3 (103030262): protein diaphanous homolog 3-like [K05745]
tnnc1b (103021519): troponin C, slow skeletal and cardiac muscles-like [K05865]
103023479: troponin C, slow skeletal and cardiac muscles-like [K05865]
tnnc1a (103033571): troponin C, slow skeletal and cardiac muscles [K05865]
sptan1 (103022593): spectrin alpha chain, non-erythrocytic 1 isoform X2 [K06114]
sptbn5 (103028182): LOW QUALITY PROTEIN: spectrin beta chain, non-erythrocytic 5 [K06115]
sptbn1 (103033088): spectrin beta chain, non-erythrocytic 1 isoform X1 [K06115]
103033421: spectrin beta chain, non-erythrocytic 1-like isoform X1 [K06115]
sptbn4 (103034155): spectrin beta chain, non-erythrocytic 4 isoform X1 [K06115]
sptbn4a (103035675): LOW QUALITY PROTEIN: spectrin beta chain, non-erythrocytic 4-like [K06115]
111189875: LOW QUALITY PROTEIN: spectrin beta chain, non-erythrocytic 5-like [K06115]
col1a2 (103037264): collagen alpha-2(I) chain isoform X1 [K06236]
col1a1a (103041791): collagen alpha-1(I) chain-like isoform X1 [K06236]
col1a1b (103043248): collagen alpha-1(I) chain-like isoform X1 [K06236]
103022131: collagen alpha-5(IV) chain-like [K06237]
col4a5 (103025672): collagen alpha-5(IV) chain isoform X2 [K06237]
col4a3 (103026740): collagen alpha-5(IV) chain-like [K06237]
col4a1 (103027005): collagen alpha-1(IV) chain [K06237]
col4a4 (103027032): collagen alpha-4(IV) chain-like [K06237]
103028317: collagen alpha-4(IV) chain-like isoform X1 [K06237]
col4a2 (103034461): collagen alpha-2(IV) chain isoform X1 [K06237]
col4a6 (103038120): collagen alpha-6(IV) chain isoform X2 [K06237]
103024034: collagen alpha-4(VI) chain-like [K06238]
103024542: collagen alpha-1(VI) chain-like isoform X1 [K06238]
col6a4a (103026006): collagen alpha-6(VI) chain isoform X1 [K06238]
col6a2 (103028356): collagen alpha-2(VI) chain isoform X1 [K06238]
col6a1 (103028665): collagen alpha-1(VI) chain [K06238]
103033593: LOW QUALITY PROTEIN: collagen alpha-3(VI) chain-like [K06238]
103046416: LOW QUALITY PROTEIN: collagen alpha-3(VI) chain [K06238]
103047054: collagen alpha-2(VI) chain-like [K06238]
agrn (103033713): agrin [K06254]
hspg2 (103021689): basement membrane-specific heparan sulfate proteoglycan core protein isoform X1 [K06255]
103025644: syndecan-1 [K06257]
dag1 (103023672): dystroglycan 1 [K06265]
125806168: dystroglycan 1 [K06265]
tln2b (103025470): talin-2 [K06271]
tln2a (103042966): talin-2a [K06271]
tln1 (103043437): talin-1 isoform X2 [K06271]
zyx (103029170): zyxin [K06273]
itga2b (103045206): integrin alpha-IIb [K06476]
itga1 (103023700): integrin alpha-1 [K06480]
itga2.2 (103040237): integrin alpha-2 [K06481]
itga3a (103032002): integrin alpha-3 isoform X1 [K06482]
itga3b (103040573): integrin alpha-3-like isoform X1 [K06482]
itga4 (103022753): integrin alpha-4 [K06483]
itga5 (103025198): integrin alpha-5 [K06484]
itga6b (103030335): integrin alpha-6-like isoform X1 [K06485]
itga6a (103030583): integrin alpha-6 isoform X1 [K06485]
itga6l (103033526): integrin alpha-6-like isoform X1 [K06485]
itgav (103023542): integrin alpha-V [K06487]
itgb3b (103028095): integrin beta-3 [K06493]
itgb3a (103043996): integrin beta-3-like [K06493]
itgb4 (103047644): integrin beta-4 isoform X1 [K06525]
itga7 (103028643): integrin alpha-7 isoform X3 [K06583]
itga8 (103045927): integrin alpha-8 [K06584]
itga9 (103039452): integrin alpha-9 [K06585]
itga10 (103023139): LOW QUALITY PROTEIN: integrin alpha-10 [K06586]
111196796: LOW QUALITY PROTEIN: integrin alpha-10-like [K06586]
itga11a (103025994): integrin alpha-11 [K06587]
itga11b (103031630): integrin alpha-11 [K06587]
itgb5 (103047818): integrin beta-5 [K06588]
itgb6 (103035377): LOW QUALITY PROTEIN: integrin beta-6 [K06589]
itgb7 (103047301): integrin beta-7 isoform X2 [K06590]
itgb8 (103039055): integrin beta-8 [K06591]
vcana (103036698): LOW QUALITY PROTEIN: versican core protein-like [K06793]
fbn1 (103046542): LOW QUALITY PROTEIN: fibrillin-1 [K06825]
nid2b (103040973): nidogen-2 [K06826]
nid1a (103041133): nidogen-1 [K06826]
nid2a (107197329): nidogen-2 isoform X1 [K06826]
dsg2l (103034870): desmoglein 2 [K07597]
103046397: desmoglein 2 [K07597]
dsc2l (103034091): desmocollin 2 like [K07601]
vimr1 (103026588): vimentin-like [K07606]
vim (103044141): vimentin isoform X1 [K07606]
viml (111194481): vimentin A2-like [K07606]
desma (103037132): desmin-like isoform X1 [K07610]
desmb (103039642): desmin [K07610]
ngs (125799119): desmin [K07610]
lmnb2 (103025469): lamin-B2 [K07611]
lmnb1 (103034386): lamin-B1 [K07611]
lmnl3 (103047028): lamin L3 isoform X1 [K07611]
bgnb (103021838): biglycan [K08118]
bgna (103028393): biglycan [K08118]
col9a2 (103028865): collagen type IX alpha [K08131]
col9a1a (103037553): collagen type IX alpha [K08131]
col9a1b (103045471): collagen type IX alpha [K08131]
103046422: collagen type IX alpha [K08131]
col9a3 (103046805): collagen type IX alpha [K08131]
capn3a (125781075): calpain-3 [K08573; EC 3.4.22.54]
ank2b (103023189): ankyrin-2 isoform X1 [K09255]
ank2a (103030885): ankyrin-2-like isoform X1 [K09255]
ank3a (103030297): LOW QUALITY PROTEIN: ankyrin-3 [K09259]
ank3b (103033336): LOW QUALITY PROTEIN: ankyrin-3 [K09259]
103045363: tropomyosin alpha-4 chain-like isoform X1 [K09290]
tpm3 (125799484): tropomyosin 3 [K09290]
csrp3 (103037448): cysteine and glycine-rich protein [K09377]
csrp2 (111190172): cysteine and glycine-rich protein [K09377]
jupb (103030730): junction plakoglobin isoform X2 [K10056]
jupa (103045821): junction plakoglobin a [K10056]
myl2b (103044021): myosin, light chain 2b, regulatory, cardiac, slow isoform X3 [K10351]
myl2a (103047490): myosin regulatory light chain 2a [K10351]
myh11a (103025732): myosin-11-like isoform X2 [K10352]
103030665: myosin-9 [K10352]
myh9a (103031756): myosin-9-like [K10352]
myh10 (103035482): myosin-10 [K10352]
capza1b (103046390): F-actin-capping protein subunit alpha-1b [K10364]
capza1a (103046653): F-actin-capping protein subunit alpha-1a [K10364]
capzb (103044673): F-actin-capping protein subunit beta isoform X1 [K10365]
dmd (103026977): dystrophin isoform X1 [K10366]
tmod2 (103042463): tropomodulin-2-like [K10370]
tmod4 (103046876): tropomodulin-4 [K10370]
tmod1 (111195183): tropomodulin-1 isoform X1 [K10370]
tnni4b.1 (103028251): troponin I, slow skeletal muscle-like [K10371]
tnni4b.2 (103028890): troponin I, slow skeletal muscle-like [K10371]
103029192: troponin I, slow skeletal muscle-like [K10371]
tnni1d (103034510): troponin I, slow skeletal muscle-like [K10371]
tnni1b (103040607): troponin I, slow skeletal muscle [K10371]
tnni1c (103045935): troponin I, slow skeletal muscle-like [K10371]
tnni4a (107197701): troponin I, fast skeletal muscle-like [K10371]
tnnt1 (103026010): troponin T, slow skeletal muscle [K10372]
103027612: troponin T, slow skeletal muscle-like [K10372]
103035662: troponin T, slow skeletal muscle isoform X1 [K10372]
103040917: tropomyosin alpha-1 chain isoform X1 [K10373]
tpm1 (103046255): tropomyosin alpha-1 chain isoform X1 [K10373]
tpm2 (103044350): tropomyosin beta chain isoform X1 [K10374]
tpm4b (103021908): tropomyosin alpha-1 chain-like isoform X1 [K10375]
tpm4a (103036175): tropomyosin alpha-1 chain isoform X1 [K10375]
103042978: LOW QUALITY PROTEIN: desmoplakin-like [K10381]
dspa (103047355): desmoplakin isoform X1 [K10381]
103024834: LOW QUALITY PROTEIN: plectin-like [K10388]
pleca (103036668): plectin [K10388]
plecb (103038913): plectin isoform X2 [K10388]
trim55a (103028091): tripartite motif-containing protein 55a [K10654]
trim101 (103031507): tripartite motif containing 101 isoform X1 [K10654]
trim55b (103045348): tripartite motif-containing protein 55b isoform X1 [K10654]
trim63b (103045516): E3 ubiquitin-protein ligase TRIM63 [K10655; EC 2.3.2.27]
trim63a (103047531): E3 ubiquitin-protein ligase TRIM63a [K10655; EC 2.3.2.27]
103044421: troponin C, skeletal muscle-like [K12042]
tnnc2.1 (103044939): troponin C, skeletal muscle [K12042]
103022042: troponin I, fast skeletal muscle-like [K12043]
103034366: troponin I, fast skeletal muscle-like [K12043]
103034679: troponin I, fast skeletal muscle-like [K12043]
tnni2a.2 (103035007): troponin I, fast skeletal muscle-like [K12043]
103035544: troponin I, fast skeletal muscle-like [K12043]
111193053: troponin I, fast skeletal muscle-like [K12043]
tnnt2d (103030159): troponin T, cardiac muscle isoforms-like [K12045]
tnnt2e (103040249): troponin T, cardiac muscle isoforms-like isoform X2 [K12045]
tnnt2b (103042012): troponin T, cardiac muscle isoform X1 [K12045]
tnnt2c (103045537): troponin T, cardiac muscle [K12045]
tnnt3a (103031503): troponin T, fast skeletal muscle isoforms-like isoform X1 [K12046]
tnnt3b (103044918): troponin T, fast skeletal muscle isoforms isoform X3 [K12046]
acta1a (103024089): actin, alpha cardiac-like [K12314]
actc1b (103025229): actin, alpha skeletal muscle 2 [K12314]
acta1b (103031709): actin, alpha skeletal muscle 2 [K12314]
actc2 (103031734): actin, alpha cardiac muscle 1 [K12314]
103039206: LOW QUALITY PROTEIN: actin, alpha cardiac muscle 1 [K12314]
acte1 (103042272): actin, alpha cardiac muscle 1 [K12314]
actc1a (103042935): actin, alpha cardiac [K12314]
111196450: actin, alpha cardiac [K12314]
mybpc1 (103024110): myosin-binding protein C, slow-type isoform X1 [K12557]
mybpc2b (103027573): LOW QUALITY PROTEIN: myosin-binding protein C, fast-type-like [K12558]
mybpc2a (103035580): myosin-binding protein C, fast-type isoform X1 [K12558]
sgcd (103038342): delta-sarcoglycan [K12563]
sgcg (103024065): gamma-sarcoglycan [K12564]
sgca (103043551): alpha-sarcoglycan [K12565]
sgcb (103040785): beta-sarcoglycan [K12566]
ttn.2 (103024627): LOW QUALITY PROTEIN: titin [K12567; EC 2.7.11.1]
ttn.1 (103024947): LOW QUALITY PROTEIN: titin-like [K12567; EC 2.7.11.1]
111194931: titin-like [K12567; EC 2.7.11.1]
mybpc3 (103036358): myosin-binding protein C, cardiac-type [K12568]
emd (103026210): emerin [K12569]
103043983: emerin [K12569]
lmna (103035739): lamin [K12641]
pkp2 (103028799): plakophilin 2 [K12642]
zgc:163073 (103034677): myosin light polypeptide 6 [K12749]
cmlc1 (103024626): cardiac myosin light chain-1 [K12750]
myl4 (103026687): myosin light chain 4 [K12750]
103026881: myosin light chain 4 [K12750]
111191483: myosin light chain 5-like [K12753]
myl7 (103025855): myosin regulatory light chain 2, atrial isoform [K12754]
myl9a (103022187): myosin regulatory light polypeptide 9 [K12755]
myl9b (103045271): myosin regulatory light polypeptide 9b [K12755]
mylpfa (103045793): myosin regulatory light chain 2, skeletal muscle [K12758]
mylpfb (103046635): myosin regulatory light chain 2, skeletal muscle [K12758]
elna (107196904): elastin [K14211]
fhl1b (103032814): four and a half LIM domains protein 1b isoform X1 [K14365]
fhl1a (103045707): four and a half LIM domains protein 1a isoform X1 [K14365]
fhl2b (103024187): four and a half LIM domains protein 2b [K14380]
fhl2a (103031012): four and a half LIM domains protein 2a [K14380]
sdc3 (103034576): syndecan 3 [K16337]
sdc4 (103047866): syndecan 4 [K16338]
thbs1 (103029184): LOW QUALITY PROTEIN: thrombospondin-1 [K16857]
thbs1b (103031445): thrombospondin-1-like [K16857]
103028753: fibulin-2 [K17307]
fbln1 (103029104): fibulin-1 isoform X1 [K17307]
fbln2 (103034931): fibulin-2 [K17307]
103038923: fibulin-1 [K17307]
obscna (103027544): obscurin [K17531; EC 2.7.11.1]
obscnb (103040589): obscurin isoform X1 [K17531; EC 2.7.11.1]
myh6 (103031694): myosin-6 [K17751]
smyhc2 (103040277): myosin-7-like [K17751]
103041884: myosin-7 [K17751]
111193355: myosin-7-like [K17751]
111193356: myosin-7 [K17751]
neb (103035457): nebulin isoform X1 [K18267]
syne1a (103034817): nesprin-1 [K19326]
syne1b (103043528): nesprin-1 [K19326]
103031412: nesprin-2 [K19346]
sun2 (103024385): SUN domain-containing protein 1/2 [K19347]
sun1a (103034691): SUN domain-containing protein 1/2 [K19347]
103034998: SUN domain-containing protein 1/2 [K19347]
lbr (103032852): Delta14-sterol reductase (lamin-B receptor) [K19532; EC 1.3.1.70]
col11a2 (103022891): collagen alpha-1(V) chain-like isoform X2 [K19721]
col24a1 (103023419): collagen alpha-1(XXIV) chain [K19721]
col5a1 (103026552): collagen alpha-1(XI) chain isoform X1 [K19721]
si:dkey-61l1.4 (103028155): collagen alpha-1(I) chain-like isoform X1 [K19721]
col5a2b (103029388): LOW QUALITY PROTEIN: collagen alpha-2(V) chain-like [K19721]
si:ch211-196i2.1 (103029404): LOW QUALITY PROTEIN: collagen alpha-1(I) chain [K19721]
col11a1b (103030315): LOW QUALITY PROTEIN: collagen alpha-1(XI) chain [K19721]
col5a3a (103036446): collagen alpha-3(V) chain [K19721]
col27a1b (103037208): LOW QUALITY PROTEIN: collagen alpha-1(XXVII) chain B-like [K19721]
col5a3b (103043293): collagen alpha-1(XI) chain-like [K19721]
col5a2a (103043377): collagen alpha-1(II) chain-like [K19721]
col27a1a (103044552): collagen alpha-1(XXVII) chain A-like [K19721]
107197188: collagen alpha-1(XI) chain-like [K19721]
ldb3a (103023869): LIM domain-binding protein 3a isoform X19 [K19867]
ldb3b (103025742): LIM domain-binding protein 3b isoform X2 [K19867]
pdlim5b (103043607): PDZ and LIM domain protein 5b isoform X1 [K19867]
pdlim7 (103047884): PDZ and LIM domain protein 7 isoform X4 [K19867]
pdlim5a (111190988): PDZ and LIM domain protein 5a [K19867]
myot (103039750): palladin-like [K19875]
111195728: LOW QUALITY PROTEIN: myotilin-like [K19875]
zmp:0000000930 (103021382): telethonin [K19879]
tcap (103043375): telethonin [K19879]
actn2b (103024106): alpha-actinin-2b [K21073]
actn3b (103040495): alpha-actinin-3b [K21073]
actn3a (103041035): alpha-actinin-3a isoform X1 [K21073]
107197345: alpha-actinin-2-like isoform X1 [K21073]
ankrd1a (103026375): ankyrin repeat domain-containing protein 1 [K21433]
ankrd1b (103039609): ankyrin repeat domain-containing protein 1b [K21433]
ankrd2 (103042132): ankyrin repeat domain-containing protein 2 [K21434]
syne3 (103047210): nesprin-3 [K21761]
mypn (103025959): myopalladin isoform X1 [K22028]
lmod3 (103032454): leiomodin-3 [K22030]
lmod1a (103035089): leiomodin-2-like isoform X1 [K22030]
lmod2a (103036047): leiomodin-2-like [K22030]
lmod2b (103039675): LOW QUALITY PROTEIN: leiomodin-2 [K22030]
lmod1b (103043204): leiomodin-1 [K22030]
111196766: leiomodin-2-like [K22030]
sspn (103025081): sarcospan [K22194]
103024460: LOW QUALITY PROTEIN: fibrillin-2 [K23342]
fbn3 (103042877): LOW QUALITY PROTEIN: fibrillin-2-like [K23342]
pdlim2 (103022934): PDZ and LIM domain protein 2 [K23353]
pdlim1 (103027512): PDZ and LIM domain protein 1 [K23353]
pdlim3b (103035000): PDZ and LIM domain protein 3b isoform X1 [K23353]
pdlim3a (103042722): PDZ and LIM domain protein 3a [K23353]
sptbn2 (103032213): spectrin beta chain, non-erythrocytic 1-like isoform X1 [K23932]
fmnl1b (103023025): LOW QUALITY PROTEIN: formin-like protein 1 [K23957]
fmnl2a (103025316): LOW QUALITY PROTEIN: formin-like protein 2 [K23957]
fmnl3 (103033116): formin-like protein 3 isoform X1 [K23957]
fmnl2b (103040864): LOW QUALITY PROTEIN: formin-like protein 2 [K23957]
fmnl1a (103046779): formin-like protein 1 [K23957]
inf2 (103031516): inverted formin-2 [K23958]
103040341: LOW QUALITY PROTEIN: inverted formin-2-like [K23958]
snta1 (103038490): alpha-syntrophin [K24063]
sntb2 (103024397): beta-syntrophin [K24064]
sntb1 (103027639): beta-syntrophin [K24064]
103035875: synaptopodin-2-like isoform X1 [K24066]
103027572: myosin-1B-like [K24220]
103027891: myosin-1-like [K24220]
103029724: myosin heavy chain, fast skeletal muscle-like isoform X1 [K24220]
103031014: LOW QUALITY PROTEIN: myosin heavy chain, fast skeletal muscle-like [K24220]
103033118: myosin heavy chain, fast skeletal muscle-like [K24220]
103033442: myosin heavy chain, fast skeletal muscle-like [K24220]
103037429: myosin heavy chain, fast skeletal muscle-like [K24220]
myhb (103037527): myosin heavy chain, fast skeletal muscle [K24220]
myh7bb (103040548): myosin-7 isoform X1 [K24220]
103043084: myosin heavy chain, fast skeletal muscle-like [K24220]
103043387: myosin heavy chain, fast skeletal muscle-like [K24220]
103043447: myosin heavy chain, fast skeletal muscle-like isoform X2 [K24220]
fhl3a (103023824): four and a half LIM domains protein 3 [K24414]
fhl3b (103029003): four and a half LIM domains protein 3 [K24414]
125789909: four and a half LIM domains protein 3 [K24414]
103040909: nebulin-related-anchoring protein isoform X1 [K24421]
mybpha (103022691): myosin-binding protein H [K24494]
mybphb (103026336): myosin binding protein Hb [K24494]
myom2b (103027157): myomesin-2 [K24495]
myom3 (103029858): myomesin-3 [K24495]
myom2a (103036321): myomesin-2 isoform X1 [K24495]
myom1a (103040388): myomesin 1a (skelemin) isoform X1 [K24495]
myom1b (103040396): M-protein, striated muscle isoform X9 [K24495]
nebl (103034731): nebulette isoform X1 [K25865]
103025880: myozenin-2-like [K26050]
myoz1b (103028405): myozenin-1-like isoform X1 [K26050]
myoz2a (103035569): myozenin-2-like [K26050]
myoz3a (103036141): myozenin-2-like isoform X1 [K26050]
myoz2b (103042721): myozenin-2 isoform X1 [K26050]
myoz1a (103043769): myozenin-1 [K26050]
dtna (103035364): dystrobrevin alpha [K26998]
sgce (103024915): epsilon-sarcoglycan [K27061]
103030587: zeta-sarcoglycan [K27062]
xirp2b (103045897): xin actin-binding repeat-containing protein [K27381]
xirp2a (103046449): xin actin-binding repeat-containing protein [K27381]
zgc:172076 (103031433): creatine kinase, testis isozyme-like [K27382; EC 2.7.3.2]
ckmb (103044128): creatine kinase M-type [K27382; EC 2.7.3.2]
ckma (103045415): creatine kinase M-type [K27382; EC 2.7.3.2]
flncb (103028247): LOW QUALITY PROTEIN: filamin-C-like [K27393]
flnca (103033794): filamin-C isoform X2 [K27393]
103038906: transmembrane protein 43 [K27488]
